Pathway: Purine metabolism - Curtobacterium pomorum
KEGG pathway cpom00230
Organism: Curtobacterium pomorum (Prokaryotes > Bacteria > Actinomycetota > Curtobacterium)
Derived from the reference map by orthology, which does not show that the pathway is active here.
Only part of this genome's gene assignments is listed here.
Class: Metabolism > Nucleotide metabolism

De novo purine biosynthesis, PRPP + glutamine => IMP (module M00048, complete in this genome)
Step 1: 5-Phospho-alpha-D-ribose 1-diphosphate + L-Glutamine => 5-Phosphoribosylamine. 5-Phosphoribosylamine + Diphosphate + L-Glutamate <=> L-Glutamine + 5-Phospho-alpha-D-ribose 1-diphosphate + H2O (R01072, EC 2.4.2.14). Catalysed by amidophosphoribosyltransferase: purF (ACGH48_03135).
Step 2: 5-Phosphoribosylamine => 5'-Phosphoribosylglycinamide. Reaction R04144.
Step 3: 5'-Phosphoribosylglycinamide => 5'-Phosphoribosyl-N-formylglycinamide. Reaction R04325 or R06974.
Step 4: 5'-Phosphoribosyl-N-formylglycinamide => 2-(Formamido)-N1-(5'-phosphoribosyl)acetamidine. ATP + 5'-Phosphoribosyl-N-formylglycinamide + L-Glutamine + H2O <=> ADP + Orthophosphate + 2-(Formamido)-N1-(5'-phosphoribosyl)acetamidine + L-Glutamate (R04463, EC 6.3.5.3). Catalysed by phosphoribosylformylglycinamidine synthase subunit PurS: purS (ACGH48_03015); phosphoribosylformylglycinamidine synthase subunit PurQ / glutaminase: purQ (ACGH48_03010); phosphoribosylformylglycinamidine synthase subunit PurL: purL (ACGH48_02995).
Step 5: 2-(Formamido)-N1-(5'-phosphoribosyl)acetamidine => Aminoimidazole ribotide. ATP + 2-(Formamido)-N1-(5'-phosphoribosyl)acetamidine <=> ADP + Orthophosphate + Aminoimidazole ribotide (R04208, EC 6.3.3.1). Catalysed by phosphoribosylformylglycinamidine cyclo-ligase: purM (ACGH48_03140).
Step 6: Aminoimidazole ribotide => 5-Carboxyamino-1-(5-phospho-D-ribosyl)imidazole. Reaction R07404.
Step 7: 5-Carboxyamino-1-(5-phospho-D-ribosyl)imidazole <=> 1-(5-Phospho-D-ribosyl)-5-amino-4-imidazolecarboxylate. Reaction R07405.
Step 8: 1-(5-Phospho-D-ribosyl)-5-amino-4-imidazolecarboxylate <=> 1-(5'-Phosphoribosyl)-5-amino-4-(N-succinocarboxamide)-imidazole. Reaction R04591.
Step 9: 1-(5'-Phosphoribosyl)-5-amino-4-(N-succinocarboxamide)-imidazole <=> 1-(5'-Phosphoribosyl)-5-amino-4-imidazolecarboxamide. 1-(5'-Phosphoribosyl)-5-amino-4-(N-succinocarboxamide)-imidazole <=> Fumarate + 1-(5'-Phosphoribosyl)-5-amino-4-imidazolecarboxamide (R04559, EC 4.3.2.2). Catalysed by adenylosuccinate lyase: purB (ACGH48_01910).
Step 10: 1-(5'-Phosphoribosyl)-5-amino-4-imidazolecarboxamide => 1-(5'-Phosphoribosyl)-5-formamido-4-imidazolecarboxamide. 10-Formyltetrahydrofolate + 1-(5'-Phosphoribosyl)-5-amino-4-imidazolecarboxamide <=> Tetrahydrofolate + 1-(5'-Phosphoribosyl)-5-formamido-4-imidazolecarboxamide (R04560, EC 2.1.2.3). Catalysed by phosphoribosylaminoimidazolecarboxamide formyltransferase / IMP cyclohydrolase: purH (ACGH48_17120).
Step 11: 1-(5'-Phosphoribosyl)-5-formamido-4-imidazolecarboxamide <=> IMP. IMP + H2O <=> 1-(5'-Phosphoribosyl)-5-formamido-4-imidazolecarboxamide (R01127, EC 3.5.4.10). Catalysed by phosphoribosylaminoimidazolecarboxamide formyltransferase / IMP cyclohydrolase: purH.

Adenine ribonucleotide biosynthesis, IMP => ADP,ATP (module M00049, complete in this genome)
Step 1: IMP => N6-(1,2-Dicarboxyethyl)-AMP. Reaction R01135.
Step 2: N6-(1,2-Dicarboxyethyl)-AMP => AMP. N6-(1,2-Dicarboxyethyl)-AMP <=> Fumarate + AMP (R01083, EC 4.3.2.2). Catalysed by adenylosuccinate lyase: purB.
Step 3: AMP <=> ADP. Reaction R00127 or R00333.
Step 4: ADP <=> ATP. ATP + NDP <=> ADP + Nucleoside triphosphate (R00331, EC 2.7.4.6). Catalysed by nucleoside-diphosphate kinase: ndk (ACGH48_06085).

Guanine ribonucleotide biosynthesis, IMP => GDP,GTP (module M00050, partly present)
Step 1: IMP => Xanthosine 5'-phosphate. Reaction R01130.
Step 2: Xanthosine 5'-phosphate => GMP. ATP + Xanthosine 5'-phosphate + Ammonia <=> AMP + Diphosphate + GMP (R01230, EC 6.3.5.2). Catalysed by GMP synthase (glutamine-hydrolysing): guaA (ACGH48_17265). Alternatively: ATP + Xanthosine 5'-phosphate + L-Glutamine + H2O <=> AMP + Diphosphate + GMP + L-Glutamate (R01231, EC 6.3.5.2). Catalysed by GMP synthase (glutamine-hydrolysing): guaA.
Step 3: GMP <=> GDP. Reaction R00332.
Step 4: GDP <=> GTP. ATP + GDP <=> ADP + GTP (R00330, EC 2.7.4.6). Catalysed by nucleoside-diphosphate kinase: ndk.

Further reactions
- IMP => Inosine. IMP + H2O <=> Inosine + Orthophosphate (R01126, EC 3.1.3.5). Catalysed by 5'-nucleotidase: ACGH48_02745.
- AMP => Adenosine. AMP + H2O <=> Adenosine + Orthophosphate (R00183, EC 3.1.3.5). Catalysed by 5'-nucleotidase: ACGH48_02745.
- Urate => 5-Hydroxyisourate. Urate + Oxygen + H2O <=> 5-Hydroxyisourate + Hydrogen peroxide (R02106, EC 1.7.3.3). Catalysed by urate oxidase: pucL (ACGH48_04195).
- GMP => Guanosine. GMP + H2O <=> Guanosine + Orthophosphate (R01227, EC 3.1.3.5). Catalysed by 5'-nucleotidase: ACGH48_02745.
- Hypoxanthine => IMP. IMP + Diphosphate <=> Hypoxanthine + 5-Phospho-alpha-D-ribose 1-diphosphate (R01132, EC 2.4.2.8). Catalysed by hypoxanthine phosphoribosyltransferase: hpt (ACGH48_00805).
- dADP <=> dATP. ATP + dADP <=> ADP + dATP (R01137, EC 2.7.4.6). Catalysed by nucleoside-diphosphate kinase: ndk.
- dAMP <=> Deoxyadenosine. dAMP + H2O <=> Deoxyadenosine + Orthophosphate (R02088, EC 3.1.3.5). Catalysed by 5'-nucleotidase: ACGH48_02745.
- Xanthine => Xanthosine 5'-phosphate. Xanthosine 5'-phosphate + Diphosphate <=> Xanthine + 5-Phospho-alpha-D-ribose 1-diphosphate (R02142, EC 2.4.2.8). Catalysed by hypoxanthine phosphoribosyltransferase: hpt.
- Xanthosine 5'-phosphate => Xanthosine. Xanthosine 5'-phosphate + H2O <=> Xanthosine + Orthophosphate (R02719, EC 3.1.3.5). Catalysed by 5'-nucleotidase: ACGH48_02745.
- Guanine => GMP. GMP + Diphosphate <=> Guanine + 5-Phospho-alpha-D-ribose 1-diphosphate (R01229, EC 2.4.2.8). Catalysed by hypoxanthine phosphoribosyltransferase: hpt.
- dGDP <=> dGTP. ATP + dGDP <=> ADP + dGTP (R01857, EC 2.7.4.6). Catalysed by nucleoside-diphosphate kinase: ndk.
- dGMP <=> Deoxyguanosine. dGMP + H2O <=> Deoxyguanosine + Orthophosphate (R01968, EC 3.1.3.5). Catalysed by 5'-nucleotidase: ACGH48_02745.
- N6-Succino-2-amino-2'-deoxyadenylate => dZMP. N6-Succino-2-amino-2'-deoxyadenylate <=> dZMP + Fumarate (R12851, EC 4.3.2.2). Catalysed by adenylosuccinate lyase: purB.
- dZDP => dZTP. dZDP + ATP <=> dZTP + ADP (R12853, EC 2.7.4.6). Catalysed by nucleoside-diphosphate kinase: ndk.
- IDP <=> ITP. ATP + IDP <=> ADP + ITP (R00722, EC 2.7.4.6). Catalysed by nucleoside-diphosphate kinase: ndk.
- alpha-D-Ribose 1-phosphate <=> D-Ribose 5-phosphate (R01057, EC 5.4.2.2). Catalysed by phosphoglucomutase: pgm (ACGH48_03430).
- dIDP <=> dITP. ATP + dIDP <=> ADP + dITP (R03530, EC 2.7.4.6). Catalysed by nucleoside-diphosphate kinase: ndk.

Modules complete in this genome
- De novo purine biosynthesis, PRPP + glutamine => IMP (M00048)
- Adenine ribonucleotide biosynthesis, IMP => ADP,ATP (M00049)
